Pathway: Circadian rhythm - fly - Nymphalis io (European peacock)
KEGG pathway niq04711
Organism: Nymphalis io (European peacock) (Eukaryotes > Animals > Insects > Lepidoptera)
Projected from a reference pathway through KEGG orthologs, so not all of it need apply to this organism.
Only part of this genome's gene assignments is listed here.
Class: Organismal Systems > Environmental adaptation

Circadian rhythm is an internal biological clock, which enables to sustain an approximately 24-hour rhythm in the absence of environmental cues. In the fruit fly Drosophila melanogaster, seven genes that contribute to the central clock function are known: period (per), timeless (tim), Clock (Clk), cycle (cyc), vrille (vri), double-time (dbt), and shaggy (sgg). The core of the circadian clock consists of molecular feedback loops where per and tim gene products (PER and TIM proteins) eventually turn off their own transcription. The CLK/CYC heterodimer activates transcription of per and tim genes, while the PER and TIM repressor proteins accumulate in the cytoplasm. After nuclear entry of PER and TIM, transcription is inhibited by direct binding of the PER/TIM heterodimer to the CLK/CYC heterodimer. This shutoff lasts until the PER and TIM proteins are degraded allowing a new round of transcription to occur.

Interactions and regulation (reference wiring, genes placed by orthology):
- sgg phosphorylates tim.
- tim activates the complex of tim + dco.
- The complex of tim + dco changes state to the complex of dco + tim.
- The complex of dco + tim changes state to dco.
- dco inhibits the complex of cyc + Clk.
- The complex of cyc + Clk induces expression of cwo, vri, Pdp1 and tim.
- Pdp1 induces expression of Clk and cyc.
- vri represses expression of Clk and cyc.

Genes:
- Clk (126780585): circadian locomoter output cycles protein kaput isoform X1 [K02223; EC 2.3.1.48]
- cyc (126780192): aryl hydrocarbon receptor nuclear translocator-like protein 1 [K02296]
- sgg (126769677): glycogen synthase kinase-3 beta isoform X1 [K03083; EC 2.7.11.26]
- dco (126770714): casein kinase I isoform X1 [K08960; EC 2.7.11.1]
- Pdp1 (126780215): hepatic leukemia factor [K09057]
- tim (126780877): timeless [K12074]
- vri (126777797): vrille [K12114]
- Lsm12a (126780125): protein LSM12 [K23643]
- 126775308: twenty-four [K23644]
- cwo (126768517): transcription factor CWO [K27237]
